Thiamine diphosphate biosynthesis in Leptospira kanakyensis

Class: Cofactor biosynthesis. Proteins placed by automatic annotation (unreviewed entries).

Sub-pathway: 4-methyl-5-(2-phosphoethyl)-thiazole from 5-(2-hydroxyethyl)-4-methylthiazole
Step 1 of 1: hydroxyethylthiazole kinase (EC 2.7.1.50). Genes: thiM (EHQ18_00740, A0A6N4QQP9)
  5-(2-hydroxyethyl)-4-methylthiazole + ATP = 4-methyl-5-(2-phosphooxyethyl)-thiazole + ADP + H(+) [RHEA:24212]

Sub-pathway: thiamine phosphate from 4-amino-2-methyl-5-diphosphomethylpyrimidine and 4-methyl-5-(2-phosphoethyl)-thiazole
Step 1 of 1: thiamine phosphate synthase (EC 2.5.1.3). Genes: thiE (EHQ18_00735, A0A6N4QN86)
  2-[(2R,5Z)-2-carboxy-4-methylthiazol-5(2H)-ylidene]ethyl phosphate + 4-amino-2-methyl-5-(diphosphooxymethyl)pyrimidine + 2 H(+) = thiamine phosphate + CO2 + diphosphate [RHEA:47844]
  4-methyl-5-(2-phosphooxyethyl)-thiazole + 4-amino-2-methyl-5-(diphosphooxymethyl)pyrimidine + H(+) = thiamine phosphate + diphosphate [RHEA:22328]
  2-(2-carboxy-4-methylthiazol-5-yl)ethyl phosphate + 4-amino-2-methyl-5-(diphosphooxymethyl)pyrimidine + 2 H(+) = thiamine phosphate + CO2 + diphosphate [RHEA:47848]

Sub-pathway: thiamine diphosphate from thiamine phosphate
Step 1 of 1: thiamine-phosphate kinase (EC 2.7.4.16). Genes: thiL (EHQ18_06595, A0A6N4Q6G4)
  thiamine phosphate + ATP = thiamine diphosphate + ADP [RHEA:15913]

Not placed at a step:
Member: phosphomethylpyrimidine synthase (EC 4.1.99.17). Genes: thiC (EHQ18_14590, A0A6N4PW81)
  5-amino-1-(5-phospho-beta-D-ribosyl)imidazole + S-adenosyl-L-methionine = 4-amino-2-methyl-5-(phosphooxymethyl)pyrimidine + CO + 5'-deoxyadenosine + formate + L-methionine + 3 H(+) [RHEA:24840]
